Glycerophospholipid metabolism in Brachybacterium phenoliresistens W13A50
Subsystem of EMBL GEMs Brachybacterium phenoliresistens W13A50, a genome-scale metabolic model of Brachybacterium phenoliresistens W13A50. It holds 87 reactions and 18 genes.
The model file names no subsystems; reactions are grouped by the subsystem or pathway that their identifiers have in BiGG, VMH, KEGG or MetaCyc, so a group may be only a fragment of its pathway.

- H+ + Octadecanoyl-ACP (n-C18:0ACP) + Phosphate -> Acyl carrier protein + Octadecanoyl-phosphate (n-C18:0) in the cytosol. Acyl-(acyl carrier protein):phosphate acyltransferase (C18:0), no gene assigned.
- H2O + Octadecanoyl-phosphate (n-C18:0) -> 2 H+ + Octadecanoate (n-C18:0) + Phosphate in the cytosol. Acylphosphatase (C18:0), encoded by WP_038370784.1.
- 2-Acyl-sn-glycero-3-phosphoethanolamine (n-C18:0) + ATP + Octadecanoate (n-C18:0) -> AMP + Phosphatidylethanolamine (dioctadecanoyl, n-C18:0) + Diphosphate in the cytosol. 2-acyl-glycerophospho-ethanolamine acyltransferase (n-C18:0) (EC 2.3.1.40), encoded by WP_038370347.1.
- 2-Acyl-sn-glycero-3-phosphoglycerol (n-C18:0) + ATP + Octadecanoate (n-C18:0) -> AMP + Phosphatidylglycerol (dioctadecanoyl, n-C18:0) + Diphosphate in the cytosol. 2-acyl-glycerophospho-glycerol acyltransferase (n-C18:0), encoded by WP_038370347.1.
- 2-hexadecanoyl-sn-glycerol 3-phosphate + H2O -> Glycerol 3-phosphate + 2 H+ + Hexadecanoate (n-C16:0) in the cytosol. Lysophospholipase L2 (2-acylglycerophosphotidate, n-C16:0) (EC 3.1.1.5), encoded by WP_051486593.1.
- Dodecanoyl-ACP (n-C12:0ACP) + Glycerol 3-phosphate -> 1-dodecanoyl-sn-glycerol 3-phosphate + Acyl carrier protein in the cytosol. Glycerol-3-phosphate acyltransferase (C12:0) (EC 2.3.1.15), no gene assigned.
- 1-dodecanoyl-sn-glycerol 3-phosphate + Dodecanoyl-ACP (n-C12:0ACP) -> Acyl carrier protein + 1,2-didodecanoyl-sn-glycerol 3-phosphate in the cytosol. 1-tetradecanoyl-sn-glycerol 3-phosphate O-acyltransferase (n-C12:0) (EC 2.3.1.51), encoded by WP_084148658.1.
- CTP + H+ + 1,2-didodecanoyl-sn-glycerol 3-phosphate -> CDP-1,2-didodecanoylglycerol + Diphosphate in the cytosol. CDP-diacylglycerol synthetase (n-C12:0) (EC 2.7.7.41), no gene assigned.
- CDP-1,2-didodecanoylglycerol + Glycerol 3-phosphate -> CMP + H+ + Phosphatidylglycerophosphate (didodecanoyl, n-C12:0) in the cytosol. Phosphatidylglycerol synthase (n-C12:0) (EC 2.7.8.5), encoded by WP_084148529.1.
- Glycerol 3-phosphate + Myristoyl-ACP (n-C14:0ACP) -> 1-tetradecanoyl-sn-glycerol 3-phosphate + Acyl carrier protein in the cytosol. Glycerol-3-phosphate acyltransferase (C14:0) (EC 2.3.1.15), no gene assigned.
- 1-tetradecanoyl-sn-glycerol 3-phosphate + Myristoyl-ACP (n-C14:0ACP) -> Acyl carrier protein + 1,2-ditetradecanoyl-sn-glycerol 3-phosphate in the cytosol. 1-tetradecanoyl-sn-glycerol 3-phosphate O-acyltransferase (n-C14:0) (EC 2.3.1.51), encoded by WP_084148658.1.
- CTP + H+ + 1,2-ditetradecanoyl-sn-glycerol 3-phosphate -> CDP-1,2-ditetradecanoylglycerol + Diphosphate in the cytosol. CDP-diacylglycerol synthetase (n-C14:0) (EC 2.7.7.41), no gene assigned.
- CDP-1,2-ditetradecanoylglycerol + Glycerol 3-phosphate -> CMP + H+ + Phosphatidylglycerophosphate (ditetradecanoyl, n-C14:0) in the cytosol. Phosphatidylglycerol synthase (n-C14:0), encoded by WP_084148529.1.
- Glycerol 3-phosphate + Cis-tetradec-7-enoyl-[acyl-carrier protein] (n-C14:1) -> 1-tetradec-7-enoyl-sn-glycerol 3-phosphate + Acyl carrier protein in the cytosol. Glycerol-3-phosphate acyltransferase (C14:1) (EC 2.3.1.15), no gene assigned.
- 1-tetradec-7-enoyl-sn-glycerol 3-phosphate + Cis-tetradec-7-enoyl-[acyl-carrier protein] (n-C14:1) -> Acyl carrier protein + 1,2-ditetradec-7-enoyl-sn-glycerol 3-phosphate in the cytosol. 1-tetradec-7-enoyl-sn-glycerol 3-phosphate O-acyltransferase (n-C14:1) (EC 2.3.1.51), encoded by WP_084148658.1.
- CTP + H+ + 1,2-ditetradec-7-enoyl-sn-glycerol 3-phosphate -> CDP-1,2-ditetradec-7-enoylglycerol + Diphosphate in the cytosol. CDP-diacylglycerol synthetase (n-C14:1) (EC 2.7.7.41), no gene assigned.
- CDP-1,2-ditetradec-7-enoylglycerol + Glycerol 3-phosphate -> CMP + H+ + Phosphatidylglycerophosphate (ditetradec-7-enoyl, n-C14:1) in the cytosol. Phosphatidylglycerol synthase (n-C14:1), encoded by WP_084148529.1.
- Glycerol 3-phosphate + Palmitoyl-ACP (n-C16:0ACP) -> 1-hexadecanoyl-sn-glycerol 3-phosphate + Acyl carrier protein in the cytosol. Glycerol-3-phosphate acyltransferase (C16:0) (EC 2.3.1.15), no gene assigned.
- 1-hexadecanoyl-sn-glycerol 3-phosphate + Palmitoyl-ACP (n-C16:0ACP) -> Acyl carrier protein + 1,2-dihexadecanoyl-sn-glycerol 3-phosphate in the cytosol. 1-hexadecanoyl-sn-glycerol 3-phosphate O-acyltransferase (n-C16:0) (EC 2.3.1.51), encoded by WP_038370011.1 or WP_038374239.1 or WP_084148433.1 or WP_084148658.1.
- CTP + H+ + 1,2-dihexadecanoyl-sn-glycerol 3-phosphate -> CDP-1,2-dihexadecanoylglycerol + Diphosphate in the cytosol. CDP-diacylglycerol synthetase (n-C16:0) (EC 2.7.7.41), encoded by WP_084148463.1.
- CDP-1,2-dihexadecanoylglycerol + Glycerol 3-phosphate -> CMP + H+ + Phosphatidylglycerophosphate (dihexadecanoyl, n-C16:0) in the cytosol. Phosphatidylglycerol synthase (n-C16:0) (EC 2.7.8.5), encoded by WP_038372479.1 or WP_084148529.1.
- CDP-1,2-dihexadecanoylglycerol + L-Serine -> CMP + H+ + Phosphatidylserine (dihexadecanoyl, n-C16:0) in the cytosol. Phosphatidylserine syntase (n-C16:0) (EC 2.7.8.8), no gene assigned.
- H+ + Phosphatidylserine (dihexadecanoyl, n-C16:0) -> CO2 + Phosphatidylethanolamine (dihexadecanoyl, n-C16:0) in the cytosol. Phosphatidylserine decarboxylase (n-C16:0) (EC 4.1.1.65), no gene assigned.
- Glycerol 3-phosphate + Cis-hexadec-9-enoyl-[acyl-carrier protein] (n-C16:1) -> 1-hexadec-9-enoyl-sn-glycerol 3-phosphate + Acyl carrier protein in the cytosol. Glycerol-3-phosphate acyltransferase (C16:1) (EC 2.3.1.15), no gene assigned.
- 1-hexadec-9-enoyl-sn-glycerol 3-phosphate + Cis-hexadec-9-enoyl-[acyl-carrier protein] (n-C16:1) -> Acyl carrier protein + 1,2-dihexadec-9-enoyl-sn-glycerol 3-phosphate in the cytosol. 1-hexadec-7-enoyl-sn-glycerol 3-phosphate O-acyltransferase (n-C16:1) (EC 2.3.1.51), encoded by WP_038370011.1 or WP_084148658.1.
- CTP + H+ + 1,2-dihexadec-9-enoyl-sn-glycerol 3-phosphate -> CDP-1,2-dihexadec-9-enoylglycerol + Diphosphate in the cytosol. CDP-diacylglycerol synthetase (n-C16:1) (EC 2.7.7.41), no gene assigned.
- CDP-1,2-dihexadec-9-enoylglycerol + Glycerol 3-phosphate -> CMP + H+ + Phosphatidylglycerophosphate (dihexadec-9-enoyl, n-C16:1) in the cytosol. Phosphatidylglycerol synthase (n-C16:1) (EC 2.7.8.5), encoded by WP_084148529.1.
- Glycerol 3-phosphate + Octadecanoyl-ACP (n-C18:0ACP) -> 1-octadecanoyl-sn-glycerol 3-phosphate + Acyl carrier protein in the cytosol. Glycerol-3-phosphate acyltransferase (C18:0) (EC 2.3.1.15), no gene assigned.
- 1-octadecanoyl-sn-glycerol 3-phosphate + Octadecanoyl-ACP (n-C18:0ACP) -> Acyl carrier protein + 1,2-dioctadecanoyl-sn-glycerol 3-phosphate in the cytosol. 1-octadecanoyl-sn-glycerol 3-phosphate O-acyltransferase (n-C18:0) (EC 2.3.1.51), encoded by WP_038370011.1 or WP_084148658.1.
- CTP + H+ + 1,2-dioctadecanoyl-sn-glycerol 3-phosphate -> CDP-1,2-dioctadecanoylglycerol + Diphosphate in the cytosol. CDP-diacylglycerol synthetase (n-C18:0) (EC 2.7.7.41), no gene assigned.
- CDP-1,2-dioctadecanoylglycerol + Glycerol 3-phosphate -> CMP + H+ + Phosphatidylglycerophosphate (dioctadecanoyl, n-C18:0) in the cytosol. Phosphatidylglycerol synthase (n-C18:0) (EC 2.7.8.5), encoded by WP_084148529.1.
- CDP-1,2-dioctadecanoylglycerol + L-Serine -> CMP + H+ + Phosphatidylserine (dioctadecanoyl, n-C18:0) in the cytosol. Phosphatidylserine syntase (n-C18:0) (EC 2.7.8.8), no gene assigned.
- H+ + Phosphatidylserine (dioctadecanoyl, n-C18:0) -> CO2 + Phosphatidylethanolamine (dioctadecanoyl, n-C18:0) in the cytosol. Phosphatidylserine decarboxylase (n-C18:0) (EC 4.1.1.65), no gene assigned.
- Glycerol 3-phosphate + Cis-octadec-11-enoyl-[acyl-carrier protein] (n-C18:1) -> 1-octadec-11-enoyl-sn-glycerol 3-phosphate + Acyl carrier protein in the cytosol. Glycerol-3-phosphate acyltransferase (C18:1) (EC 2.3.1.15), no gene assigned.
- 1-octadec-11-enoyl-sn-glycerol 3-phosphate + Cis-octadec-11-enoyl-[acyl-carrier protein] (n-C18:1) -> Acyl carrier protein + 1,2-dioctadec-11-enoyl-sn-glycerol 3-phosphate in the cytosol. 1-octadec-7-enoyl-sn-glycerol 3-phosphate O-acyltransferase (n-C18:1) (EC 2.3.1.51), encoded by WP_038370011.1 or WP_084148658.1.
- CTP + H+ + 1,2-dioctadec-11-enoyl-sn-glycerol 3-phosphate -> CDP-1,2-dioctadec-11-enoylglycerol + Diphosphate in the cytosol. CDP-diacylglycerol synthetase (n-C18:1) (EC 2.7.7.41), no gene assigned.
- CDP-1,2-dioctadec-11-enoylglycerol + Glycerol 3-phosphate -> CMP + H+ + Phosphatidylglycerophosphate (dioctadec-11-enoyl, n-C18:1) in the cytosol. Phosphatidylglycerol synthase (n-C18:1) (EC 2.7.8.5), encoded by WP_084148529.1.
- Glycerol 3-phosphate + Nicotinamide adenine dinucleotide <-> Dihydroxyacetone phosphate + H+ + Nicotinamide adenine dinucleotide - reduced in the cytosol. Glycerol-3-phosphate dehydrogenase (NAD) (EC 1.1.1.94), encoded by WP_038370012.1 or WP_038371777.1 or WP_038373504.1.
- 2-Acyl-sn-glycero-3-phosphoethanolamine (n-C16:0) + ATP + Hexadecanoate (n-C16:0) -> AMP + Phosphatidylethanolamine (dihexadecanoyl, n-C16:0) + Diphosphate in the cytosol. 2-acyl-glycerophospho-ethanolamine acyltransferase (n-C16:0) (EC 2.3.1.40), encoded by WP_038370347.1.
- 2-Acyl-sn-glycero-3-phosphoglycerol (n-C16:0) + ATP + Hexadecanoate (n-C16:0) -> AMP + Phosphatidylglycerol (dihexadecanoyl, n-C16:0) + Diphosphate in the cytosol. 2-acyl-glycerophospho-glycerol acyltransferase (n-C16:0), encoded by WP_038370347.1.
- 2-Acyl-sn-glycero-3-phosphoethanolamine (n-C16:0) + H2O -> Sn-Glycero-3-phosphoethanolamine + H+ + Hexadecanoate (n-C16:0) in the cytosol. Lysophospholipase L2 (2-acylglycerophosphoethanolamine, n-C16:0) (EC 3.1.1.5), encoded by WP_038370974.1 or WP_051486593.1.
- Sn-Glycero-3-phosphoethanolamine + H2O -> Ethanolamine + Glycerol 3-phosphate + H+ in the cytosol. Glycerophosphodiester phosphodiesterase (Glycerophosphoethanolamine) (EC 3.1.4.46), encoded by WP_038370199.1 or WP_038372778.1 or WP_051486862.1.
- 2-Acyl-sn-glycero-3-phosphoethanolamine (n-C18:0) + H2O -> Sn-Glycero-3-phosphoethanolamine + H+ + Octadecanoate (n-C18:0) in the cytosol. Lysophospholipase L2 (2-acylglycerophosphoethanolamine, n-C18:0) (EC 3.1.1.5), encoded by WP_038370974.1 or WP_051486593.1.
- 2-Acyl-sn-glycero-3-phosphoglycerol (n-C12:0) + H2O -> Dodecanoate (n-C12:0) + Glycerophosphoglycerol + H+ in the cytosol. Lysophospholipase L2 (2-acylglycerophosphoglycerol, n-C12:0), encoded by WP_051486593.1.
- 2-Acyl-sn-glycero-3-phosphoethanolamine (n-C12:0) + ATP + Dodecanoate (n-C12:0) -> AMP + Phosphatidylethanolamine (didodecanoyl, n-C12:0) + Diphosphate in the cytosol. 2-acyl-glycerophospho-ethanolamine acyltransferase (n-C12:0), encoded by WP_038370347.1.
- 2-Acyl-sn-glycero-3-phosphoglycerol (n-C12:0) + ATP + Dodecanoate (n-C12:0) -> AMP + Phosphatidylglycerol (didodecanoyl, n-C12:0) + Diphosphate in the cytosol. 2-acyl-glycerophospho-glycerol acyltransferase (n-C12:0), encoded by WP_038370347.1.
- Glycerophosphoglycerol + H2O -> Glycerol + Glycerol 3-phosphate + H+ in the cytosol. Glycerophosphodiester phosphodiesterase (Glycerophosphoglycerol) (EC 3.1.4.46), encoded by WP_051486862.1.
- 2-Acyl-sn-glycero-3-phosphoglycerol (n-C14:0) + H2O -> Glycerophosphoglycerol + H+ + Tetradecanoate (n-C14:0) in the cytosol. Lysophospholipase L2 (2-acylglycerophosphoglycerol, n-C14:0), encoded by WP_051486593.1.
- 2-Acyl-sn-glycero-3-phosphoethanolamine (n-C14:0) + ATP + Tetradecanoate (n-C14:0) -> AMP + Phosphatidylethanolamine (ditetradecanoyl, n-C14:0) + Diphosphate in the cytosol. 2-acyl-glycerophospho-ethanolamine acyltransferase (n-C14:0), encoded by WP_038370347.1.
- 2-Acyl-sn-glycero-3-phosphoglycerol (n-C14:0) + ATP + Tetradecanoate (n-C14:0) -> AMP + Phosphatidylglycerol (ditetradecanoyl, n-C14:0) + Diphosphate in the cytosol. 2-acyl-glycerophospho-glycerol acyltransferase (n-C14:0), encoded by WP_038370347.1.
- 2-Acyl-sn-glycero-3-phosphoglycerol (n-C14:1) + H2O -> Glycerophosphoglycerol + H+ + Tetradecenoate (n-C14:1) in the cytosol. Lysophospholipase L2 (2-acylglycerophosphoglycerol, n-C14:1), encoded by WP_051486593.1.
- 2-Acyl-sn-glycero-3-phosphoethanolamine (n-C14:1) + ATP + Tetradecenoate (n-C14:1) -> AMP + Phosphatidylethanolamine (ditetradec-7-enoyl, n-C14:1) + Diphosphate in the cytosol. 2-acyl-glycerophospho-ethanolamine acyltransferase (n-C14:1), encoded by WP_038370347.1.
- 2-Acyl-sn-glycero-3-phosphoglycerol (n-C14:1) + ATP + Tetradecenoate (n-C14:1) -> AMP + Phosphatidylglycerol (ditetradec-7-enoyl, n-C14:1) + Diphosphate in the cytosol. 2-acyl-glycerophospho-glycerol acyltransferase (n-C14:1), encoded by WP_038370347.1.
- 2-Acyl-sn-glycero-3-phosphoglycerol (n-C16:1) + H2O -> Glycerophosphoglycerol + H+ + Hexadecenoate (n-C16:1) in the cytosol. Lysophospholipase L2 (2-acylglycerophosphoglycerol, n-C16:1), encoded by WP_051486593.1.
- 2-Acyl-sn-glycero-3-phosphoethanolamine (n-C16:1) + ATP + Hexadecenoate (n-C16:1) -> AMP + Phosphatidylethanolamine (dihexadec-9enoyl, n-C16:1) + Diphosphate in the cytosol. 2-acyl-glycerophospho-ethanolamine acyltransferase (n-C16:1), encoded by WP_038370347.1.
- 2-Acyl-sn-glycero-3-phosphoglycerol (n-C16:1) + ATP + Hexadecenoate (n-C16:1) -> AMP + Phosphatidylglycerol (dihexadec-9-enoyl, n-C16:1) + Diphosphate in the cytosol. 2-acyl-glycerophospho-glycerol acyltransferase (n-C16:1), encoded by WP_038370347.1.
- 2-Acyl-sn-glycero-3-phosphoglycerol (n-C18:0) + H2O -> Glycerophosphoglycerol + H+ + Octadecanoate (n-C18:0) in the cytosol. Lysophospholipase L2 (2-acylglycerophosphoglycerol, n-C18:0), encoded by WP_051486593.1.
- 2-Acyl-sn-glycero-3-phosphoglycerol (n-C18:1) + H2O -> Glycerophosphoglycerol + H+ + Octadecenoate (n-C18:1) in the cytosol. Lysophospholipase L2 (2-acylglycerophosphoglycerol, n-C18:1), encoded by WP_051486593.1.
- 2-Acyl-sn-glycero-3-phosphoethanolamine (n-C18:1) + ATP + Octadecenoate (n-C18:1) -> AMP + Phosphatidylethanolamine (dioctadec-11-enoyl, n-C18:1) + Diphosphate in the cytosol. 2-acyl-glycerophospho-ethanolamine acyltransferase (n-C18:1), encoded by WP_038370347.1.
- 2-Acyl-sn-glycero-3-phosphoglycerol (n-C18:1) + ATP + Octadecenoate (n-C18:1) -> AMP + Phosphatidylglycerol (dioctadec-11-enoyl, n-C18:1) + Diphosphate in the cytosol. 2-acyl-glycerophospho-glycerol acyltransferase (n-C18:1), encoded by WP_038370347.1.
- H2O + Phosphatidylglycerophosphate (didodecanoyl, n-C12:0) -> Phosphatidylglycerol (didodecanoyl, n-C12:0) + Phosphate in the periplasm. Phosphatidylglycerol phosphate phosphatase (periplasm, n-C14:0) (EC 3.1.3.27), no gene assigned.
- H2O + Phosphatidylglycerol (didodecanoyl, n-C12:0) -> 2-Acyl-sn-glycero-3-phosphoglycerol (n-C12:0) + Dodecanoate (n-C12:0) + H+ in the periplasm. Phospholipase A1 (phosphatidylglycerol, n-C12:0) (periplasm), no gene assigned.
- H2O + Phosphatidylglycerophosphate (ditetradecanoyl, n-C14:0) -> Phosphatidylglycerol (ditetradecanoyl, n-C14:0) + Phosphate in the periplasm. Phosphatidylglycerol phosphate phosphatase (periplasm, n-C14:0), no gene assigned.
- H2O + Phosphatidylglycerol (ditetradecanoyl, n-C14:0) -> 2-Acyl-sn-glycero-3-phosphoglycerol (n-C14:0) + H+ + Tetradecanoate (n-C14:0) in the periplasm. Phospholipase A1 (phosphatidylglycerol, n-C14:0) (periplasm), no gene assigned.
- H2O + Phosphatidylglycerophosphate (ditetradec-7-enoyl, n-C14:1) -> Phosphatidylglycerol (ditetradec-7-enoyl, n-C14:1) + Phosphate in the periplasm. Phosphatidylglycerol phosphate phosphatase (periplasm, n-C14:1), no gene assigned.
- H2O + Phosphatidylglycerol (ditetradec-7-enoyl, n-C14:1) -> 2-Acyl-sn-glycero-3-phosphoglycerol (n-C14:1) + H+ + Tetradecenoate (n-C14:1) in the periplasm. Phospholipase A1 (phosphatidylglycerol, n-C14:1) (periplasm), no gene assigned.
- H2O + Phosphatidylglycerophosphate (dihexadecanoyl, n-C16:0) -> Phosphatidylglycerol (dihexadecanoyl, n-C16:0) + Phosphate in the periplasm. Phosphatidylglycerol phosphate phosphatase (periplasm, n-C16:0) (EC 3.1.3.27), no gene assigned.
- 2 Phosphatidylglycerol (dihexadecanoyl, n-C16:0) <-> Cardiolipin (tetrahexadecanoyl, n-C16:0) + Glycerol in the periplasm. Cardiolipin synthase (periplasmic, n-C16:0), encoded by WP_084148296.1.
- Cardiolipin (tetrahexadecanoyl, n-C16:0) + H2O -> H+ + 1,2-dihexadecanoyl-sn-glycerol 3-phosphate + Phosphatidylglycerol (dihexadecanoyl, n-C16:0) in the periplasm. Cardiolipin hydrolase (periplasm, n-C16:0), no gene assigned.
- H2O + 1,2-dihexadecanoyl-sn-glycerol 3-phosphate -> 2-hexadecanoyl-sn-glycerol 3-phosphate + Hexadecanoate (n-C16:0) in the periplasm. Phospholipase A1 (phosphatidate, n-C16:0) (periplasm) (EC 3.1.1.32), no gene assigned.
- H2O + 1,2-dihexadecanoyl-sn-glycerol 3-phosphate -> 1-hexadecanoyl-sn-glycerol 3-phosphate + H+ + Hexadecanoate (n-C16:0) in the periplasm. Phospholipase A2 (phosphatidate, n-C16:0) (periplasm) (EC 3.1.1.4), no gene assigned.
- 1-hexadecanoyl-sn-glycerol 3-phosphate + H2O -> Glycerol 3-phosphate + H+ + Hexadecanoate (n-C16:0) in the periplasm. Lysophospholipase L1 (2-acylglycerophosphotidate, n-C16:0) (periplasm) (EC 3.1.1.5), no gene assigned.
- H2O + Phosphatidylglycerol (dihexadecanoyl, n-C16:0) -> 2-Acyl-sn-glycero-3-phosphoglycerol (n-C16:0) + H+ + Hexadecanoate (n-C16:0) in the periplasm. Phospholipase A1 (phosphatidylglycerol, n-C16:0) (periplasm), no gene assigned.
- H2O + Phosphatidylglycerophosphate (dihexadec-9-enoyl, n-C16:1) -> Phosphatidylglycerol (dihexadec-9-enoyl, n-C16:1) + Phosphate in the periplasm. Phosphatidylglycerol phosphate phosphatase (periplasm, n-C16:1) (EC 3.1.3.27), no gene assigned.
- H2O + Phosphatidylglycerol (dihexadec-9-enoyl, n-C16:1) -> 2-Acyl-sn-glycero-3-phosphoglycerol (n-C16:1) + H+ + Hexadecenoate (n-C16:1) in the periplasm. Phospholipase A1 (phosphatidylglycerol, n-C16:1) (periplasm), no gene assigned.
- H2O + Phosphatidylglycerophosphate (dioctadecanoyl, n-C18:0) -> Phosphatidylglycerol (dioctadecanoyl, n-C18:0) + Phosphate in the periplasm. Phosphatidylglycerol phosphate phosphatase (periplasm, n-C18:0) (EC 3.1.3.27), no gene assigned.
- H2O + Phosphatidylglycerol (dioctadecanoyl, n-C18:0) -> 2-Acyl-sn-glycero-3-phosphoglycerol (n-C18:0) + H+ + Octadecanoate (n-C18:0) in the periplasm. Phospholipase A1 (phosphatidylglycerol, n-C18:0) (periplasm), no gene assigned.
- H2O + Phosphatidylglycerophosphate (dioctadec-11-enoyl, n-C18:1) -> Phosphatidylglycerol (dioctadec-11-enoyl, n-C18:1) + Phosphate in the periplasm. Phosphatidylglycerol phosphate phosphatase (periplasm, n-C18:1) (EC 3.1.3.27), no gene assigned.
- H2O + Phosphatidylglycerol (dioctadec-11-enoyl, n-C18:1) -> 2-Acyl-sn-glycero-3-phosphoglycerol (n-C18:1) + H+ + Octadecenoate (n-C18:1) in the periplasm. Phospholipase A1 (phosphatidylglycerol, n-C18:1) (periplasm), no gene assigned.
- H2O + Phosphatidylethanolamine (didodecanoyl, n-C12:0) -> 2-Acyl-sn-glycero-3-phosphoethanolamine (n-C12:0) + Dodecanoate (n-C12:0) + H+ in the periplasm. Phospholipase A1 (phosphatidylethanolamine, n-C12:0) (periplasm), no gene assigned.
- H2O + Phosphatidylethanolamine (ditetradecanoyl, n-C14:0) -> 2-Acyl-sn-glycero-3-phosphoethanolamine (n-C14:0) + H+ + Tetradecanoate (n-C14:0) in the periplasm. Phospholipase A1 (phosphatidylethanolamine, n-C14:0) (periplasm), no gene assigned.
- H2O + Phosphatidylethanolamine (ditetradec-7-enoyl, n-C14:1) -> 2-Acyl-sn-glycero-3-phosphoethanolamine (n-C14:1) + H+ + Tetradecenoate (n-C14:1) in the periplasm. Phospholipase A1 (phosphatidylethanolamine, n-C14:1) (periplasm), no gene assigned.
- H2O + Phosphatidylethanolamine (dihexadecanoyl, n-C16:0) -> 2-Acyl-sn-glycero-3-phosphoethanolamine (n-C16:0) + H+ + Hexadecanoate (n-C16:0) in the periplasm. Phospholipase A1 (phosphatidylethanolamine, n-C16:0) (periplasm) (EC 3.1.1.32), no gene assigned.
- H2O + Phosphatidylethanolamine (dihexadec-9enoyl, n-C16:1) -> 2-Acyl-sn-glycero-3-phosphoethanolamine (n-C16:1) + H+ + Hexadecenoate (n-C16:1) in the periplasm. Phospholipase A1 (phosphatidylethanolamine, n-C16:1) (periplasm), no gene assigned.
- H2O + Phosphatidylethanolamine (dioctadecanoyl, n-C18:0) -> 2-Acyl-sn-glycero-3-phosphoethanolamine (n-C18:0) + H+ + Octadecanoate (n-C18:0) in the periplasm. Phospholipase A1 (phosphatidylethanolamine, n-C18:0) (periplasm) (EC 3.1.1.32), no gene assigned.
- H2O + Phosphatidylethanolamine (dioctadec-11-enoyl, n-C18:1) -> 2-Acyl-sn-glycero-3-phosphoethanolamine (n-C18:1) + H+ + Octadecenoate (n-C18:1) in the periplasm. Phospholipase A1 (phosphatidylethanolamine, n-C18:1) (periplasm), no gene assigned.
- 5 H+ + 3 Nicotinamide adenine dinucleotide - reduced + Sulfite -> 3 H2O + Hydrogen sulfide + 3 Nicotinamide adenine dinucleotide in the cytosol. Sulfite reductase, no gene assigned.

Genes: WP_038370347.1, WP_084148658.1, WP_038370011.1, WP_038374239.1, WP_084148433.1, WP_038370784.1, WP_084148296.1, WP_084148463.1, WP_038370012.1, WP_038371777.1, WP_038373504.1, WP_038370199.1, WP_038372778.1, WP_051486862.1, WP_051486593.1, WP_038370974.1, WP_084148529.1, WP_038372479.1